MapMan bin: Cell wall organisation > cell wall hydroxycinnamic acids
Species: Helianthus annuus
Database: MapMan bin assignment (PLAZA 5.0)
Identifier: 21.5
Parent bin: Cell wall organisation
Child terms with annotated genes: Cell wall organisation > cell wall hydroxycinnamic acids > hydroxycinnamaldehyde dehydrogenase (4)

Cell wall organisation > cell wall hydroxycinnamic acids > hydroxycinnamaldehyde dehydrogenase (4):
- HanXRQChr12g0355461
- HanXRQChr05g0138041
- HanXRQChr10g0317851
- HanXRQChr08g0227541
